Glyoxylate and dicarboxylate metabolism - Alkalihalobacillus phoenicis
KEGG pathway aphe00630
Organism: Alkalihalobacillus phoenicis (Prokaryotes > Bacteria > Bacilli > Alkalihalobacillus)
The steps and any description are KEGG's general ones. This genome's genes are matched to them by orthology.
Only part of this genome's gene assignments is listed here.
Class: Metabolism > Carbohydrate metabolism

## Reactions
- Glycolate + Oxygen <=> Glyoxylate + Hydrogen peroxide (R00475, EC 1.1.3.15). Catalysed by glycolate dehydrogenase FAD-linked subunit: glcD (AA0017_14235).
- Glycine => Ammonia. Glycine + Tetrahydrofolate + NAD+ <=> 5,10-Methylenetetrahydrofolate + Ammonia + CO2 + NADH + H+ (R01221, EC 1.4.1.27). Catalysed by dihydrolipoyl dehydrogenase: lpdA (AA0017_04770); glycine cleavage system T protein (aminomethyltransferase): gcvT (AA0017_04075); glycine cleavage system H protein: gcvH (AA0017_00785).
- Acetyl-CoA + Oxaloacetate <=> Citrate. Citrate + CoA <=> Acetyl-CoA + H2O + Oxaloacetate (R00351, EC 2.3.3.5). Catalysed by 2-methylcitrate synthase: citZ (AA0017_02265).
- Isocitrate => Glyoxylate. Isocitrate <=> Succinate + Glyoxylate (R00479, EC 4.1.3.1). Catalysed by isocitrate/methylisocitrate lyase: aceA (AA0017_06930).
- Glycolate => Glyoxylate. Glycolate + Acceptor <=> Glyoxylate + Reduced acceptor (R00476, EC 1.1.99.14). Catalysed by glycolate dehydrogenase FAD-linked subunit: glcD.
- L-Glutamate => L-Glutamine. ATP + L-Glutamate + Ammonia <=> ADP + Orthophosphate + L-Glutamine (R00253, EC 6.3.1.2). Catalysed by glutamine synthetase: glnA (AA0017_09960), glnA (AA0017_21205).
- Acetate => Acetyl-CoA. ATP + Acetate + CoA <=> AMP + Diphosphate + Acetyl-CoA (R00235, EC 6.2.1.1). Catalysed by acetyl-CoA synthetase: acsA (AA0017_01990).
- N-Formylderivatives => Formate. 10-Formyltetrahydrofolate + H2O <=> Formate + Tetrahydrofolate (R00944, EC 3.5.1.10). Catalysed by formyltetrahydrofolate deformylase: purU (AA0017_01850).
